Prostaglandin biosynthesis in Brachionus calyciflorus

Class: Lipid metabolism. Proteins placed by automatic annotation (unreviewed entries).

Other members. Genes: OXX778_LOCUS6541 (A0A813T288)
